Fatty acid elongation - Tigriopus californicus (tidepool copepod)
KEGG pathway tcf00062
Organism: Tigriopus californicus (tidepool copepod) (Eukaryotes > Animals > other Arthropods > Crustaceans)
Genes are placed on KEGG's reference pathway by orthology. The organism may not use every step.
Only part of this genome's gene assignments is listed here.
Class: Metabolism > Lipid metabolism

Fatty acid elongation in mitochondria (module M00085, complete in this genome)
1. Acyl-CoA + Acetyl-CoA => 3-Oxoacyl-CoA. Acyl-CoA + Acetyl-CoA <=> CoA + 3-Oxoacyl-CoA (R00391, EC 2.3.1.16). Catalysed by acetyl-CoA acyltransferase 2: yip2 (131890695); acetyl-CoA acyltransferase: Mtpbeta (131884024).
2. 3-Oxoacyl-CoA <=> (3S)-3-Hydroxyacyl-CoA. (3S)-3-Hydroxyacyl-CoA + NAD+ <=> 3-Oxoacyl-CoA + NADH + H+ (R01778, EC 1.1.1.211, 1.1.1.35). Catalysed by 3-hydroxyacyl-CoA dehydrogenase: 131884244; enoyl-CoA hydratase / long-chain 3-hydroxyacyl-CoA dehydrogenase: Mtpalpha (131889776).
3. (3S)-3-Hydroxyacyl-CoA <=> trans-2,3-Dehydroacyl-CoA. (3S)-3-Hydroxyacyl-CoA <=> trans-2,3-Dehydroacyl-CoA + H2O (R02685, EC 4.2.1.17). Catalysed by enoyl-CoA hydratase: Echs1 (131877054); enoyl-CoA hydratase / long-chain 3-hydroxyacyl-CoA dehydrogenase: Mtpalpha.
4. trans-2,3-Dehydroacyl-CoA => Acyl-CoA. Acyl-CoA + NADP+ <=> trans-2,3-Dehydroacyl-CoA + NADPH + H+ (R07162, EC 1.3.1.38). Catalysed by mitochondrial enoyl-[acyl-carrier protein] reductase / trans-2-enoyl-CoA reductase: 131880272.
5. From the substrate of step 1: Butanoyl-CoA + Acetyl-CoA => 3-Oxohexanoyl-CoA. Acetyl-CoA + Butanoyl-CoA <=> CoA + 3-Oxohexanoyl-CoA (R01177, EC 2.3.1.16). Catalysed by acetyl-CoA acyltransferase 2: yip2; acetyl-CoA acyltransferase: Mtpbeta.
6. 3-Oxohexanoyl-CoA <=> (S)-Hydroxyhexanoyl-CoA. (S)-Hydroxyhexanoyl-CoA + NAD+ <=> 3-Oxohexanoyl-CoA + NADH + H+ (R04748, EC 1.1.1.211, 1.1.1.35). Catalysed by 3-hydroxyacyl-CoA dehydrogenase: 131884244; enoyl-CoA hydratase / long-chain 3-hydroxyacyl-CoA dehydrogenase: Mtpalpha.
7. (S)-Hydroxyhexanoyl-CoA <=> trans-Hex-2-enoyl-CoA. (S)-Hydroxyhexanoyl-CoA <=> trans-Hex-2-enoyl-CoA + H2O (R04749, EC 4.2.1.17). Catalysed by enoyl-CoA hydratase: Echs1; enoyl-CoA hydratase / long-chain 3-hydroxyacyl-CoA dehydrogenase: Mtpalpha.
8. trans-Hex-2-enoyl-CoA => Hexanoyl-CoA. trans-Hex-2-enoyl-CoA + NADPH + H+ <=> Hexanoyl-CoA + NADP+ (R06985, EC 1.3.1.38). Catalysed by mitochondrial enoyl-[acyl-carrier protein] reductase / trans-2-enoyl-CoA reductase: 131880272.
9. Hexanoyl-CoA + Acetyl-CoA => 3-Oxooctanoyl-CoA. Hexanoyl-CoA + Acetyl-CoA <=> CoA + 3-Oxooctanoyl-CoA (R04747, EC 2.3.1.16). Catalysed by acetyl-CoA acyltransferase 2: yip2; acetyl-CoA acyltransferase: Mtpbeta.
10. 3-Oxooctanoyl-CoA <=> (S)-3-Hydroxyoctanoyl-CoA. (S)-3-Hydroxyoctanoyl-CoA + NAD+ <=> 3-Oxooctanoyl-CoA + NADH + H+ (R04745, EC 1.1.1.211, 1.1.1.35). Catalysed by 3-hydroxyacyl-CoA dehydrogenase: 131884244; enoyl-CoA hydratase / long-chain 3-hydroxyacyl-CoA dehydrogenase: Mtpalpha.
11. (S)-3-Hydroxyoctanoyl-CoA <=> trans-Oct-2-enoyl-CoA. (S)-3-Hydroxyoctanoyl-CoA <=> trans-Oct-2-enoyl-CoA + H2O (R04746, EC 4.2.1.17). Catalysed by enoyl-CoA hydratase: Echs1; enoyl-CoA hydratase / long-chain 3-hydroxyacyl-CoA dehydrogenase: Mtpalpha.
12. trans-Oct-2-enoyl-CoA => Octanoyl-CoA. Octanoyl-CoA + NADP+ <=> trans-Oct-2-enoyl-CoA + NADPH + H+ (R03776, EC 1.3.1.38). Catalysed by mitochondrial enoyl-[acyl-carrier protein] reductase / trans-2-enoyl-CoA reductase: 131880272.
13. Octanoyl-CoA + Acetyl-CoA => 3-Oxodecanoyl-CoA. Octanoyl-CoA + Acetyl-CoA <=> CoA + 3-Oxodecanoyl-CoA (R03778, EC 2.3.1.16). Catalysed by acetyl-CoA acyltransferase 2: yip2; acetyl-CoA acyltransferase: Mtpbeta.
14. 3-Oxodecanoyl-CoA <=> (S)-Hydroxydecanoyl-CoA. (S)-Hydroxydecanoyl-CoA + NAD+ <=> 3-Oxodecanoyl-CoA + NADH + H+ (R04743, EC 1.1.1.211, 1.1.1.35). Catalysed by 3-hydroxyacyl-CoA dehydrogenase: 131884244; enoyl-CoA hydratase / long-chain 3-hydroxyacyl-CoA dehydrogenase: Mtpalpha.
15. (S)-Hydroxydecanoyl-CoA <=> trans-Dec-2-enoyl-CoA. (S)-Hydroxydecanoyl-CoA <=> trans-Dec-2-enoyl-CoA + H2O (R04744, EC 4.2.1.17). Catalysed by enoyl-CoA hydratase: Echs1; enoyl-CoA hydratase / long-chain 3-hydroxyacyl-CoA dehydrogenase: Mtpalpha.
16. trans-Dec-2-enoyl-CoA => Decanoyl-CoA. Decanoyl-CoA + NADP+ <=> trans-Dec-2-enoyl-CoA + NADPH + H+ (R04753, EC 1.3.1.38). Catalysed by mitochondrial enoyl-[acyl-carrier protein] reductase / trans-2-enoyl-CoA reductase: 131880272.
17. Decanoyl-CoA + Acetyl-CoA => 3-Oxododecanoyl-CoA. Decanoyl-CoA + Acetyl-CoA <=> CoA + 3-Oxododecanoyl-CoA (R04742, EC 2.3.1.16). Catalysed by acetyl-CoA acyltransferase 2: yip2; acetyl-CoA acyltransferase: Mtpbeta.
18. 3-Oxododecanoyl-CoA <=> (S)-3-Hydroxydodecanoyl-CoA. (S)-3-Hydroxydodecanoyl-CoA + NAD+ <=> 3-Oxododecanoyl-CoA + NADH + H+ (R04741, EC 1.1.1.211, 1.1.1.35). Catalysed by 3-hydroxyacyl-CoA dehydrogenase: 131884244; enoyl-CoA hydratase / long-chain 3-hydroxyacyl-CoA dehydrogenase: Mtpalpha.
19. (S)-3-Hydroxydodecanoyl-CoA <=> 2-trans-Dodecenoyl-CoA. (S)-3-Hydroxydodecanoyl-CoA <=> 2-trans-Dodecenoyl-CoA + H2O (R04170, EC 4.2.1.17). Catalysed by enoyl-CoA hydratase: Echs1; enoyl-CoA hydratase / long-chain 3-hydroxyacyl-CoA dehydrogenase: Mtpalpha.
20. 2-trans-Dodecenoyl-CoA => Lauroyl-CoA. Lauroyl-CoA + NADP+ <=> 2-trans-Dodecenoyl-CoA + NADPH + H+ (R03856, EC 1.3.1.38). Catalysed by mitochondrial enoyl-[acyl-carrier protein] reductase / trans-2-enoyl-CoA reductase: 131880272.
21. Lauroyl-CoA + Acetyl-CoA => 3-Oxotetradecanoyl-CoA. Lauroyl-CoA + Acetyl-CoA <=> CoA + 3-Oxotetradecanoyl-CoA (R03858, EC 2.3.1.16). Catalysed by acetyl-CoA acyltransferase 2: yip2; acetyl-CoA acyltransferase: Mtpbeta.
22. 3-Oxotetradecanoyl-CoA <=> (S)-3-Hydroxytetradecanoyl-CoA. (S)-3-Hydroxytetradecanoyl-CoA + NAD+ <=> 3-Oxotetradecanoyl-CoA + NADH (R04739, EC 1.1.1.211, 1.1.1.35). Catalysed by 3-hydroxyacyl-CoA dehydrogenase: 131884244; enoyl-CoA hydratase / long-chain 3-hydroxyacyl-CoA dehydrogenase: Mtpalpha.
23. (S)-3-Hydroxytetradecanoyl-CoA <=> trans-Tetradec-2-enoyl-CoA. (S)-3-Hydroxytetradecanoyl-CoA <=> trans-Tetradec-2-enoyl-CoA + H2O (R04740, EC 4.2.1.17). Catalysed by enoyl-CoA hydratase: Echs1; enoyl-CoA hydratase / long-chain 3-hydroxyacyl-CoA dehydrogenase: Mtpalpha.
24. trans-Tetradec-2-enoyl-CoA => Tetradecanoyl-CoA. Tetradecanoyl-CoA + NADP+ <=> trans-Tetradec-2-enoyl-CoA + NADPH + H+ (R03989, EC 1.3.1.38). Catalysed by mitochondrial enoyl-[acyl-carrier protein] reductase / trans-2-enoyl-CoA reductase: 131880272.
25. Tetradecanoyl-CoA + Acetyl-CoA => 3-Oxopalmitoyl-CoA. Tetradecanoyl-CoA + Acetyl-CoA <=> CoA + 3-Oxopalmitoyl-CoA (R03991, EC 2.3.1.16). Catalysed by acetyl-CoA acyltransferase 2: yip2; acetyl-CoA acyltransferase: Mtpbeta.
26. 3-Oxopalmitoyl-CoA <=> (S)-3-Hydroxyhexadecanoyl-CoA. (S)-3-Hydroxyhexadecanoyl-CoA + NAD+ <=> 3-Oxopalmitoyl-CoA + NADH + H+ (R04737, EC 1.1.1.211, 1.1.1.35). Catalysed by 3-hydroxyacyl-CoA dehydrogenase: 131884244; enoyl-CoA hydratase / long-chain 3-hydroxyacyl-CoA dehydrogenase: Mtpalpha.
27. (S)-3-Hydroxyhexadecanoyl-CoA <=> trans-Hexadec-2-enoyl-CoA. (S)-3-Hydroxyhexadecanoyl-CoA <=> trans-Hexadec-2-enoyl-CoA + H2O (R04738, EC 4.2.1.17). Catalysed by enoyl-CoA hydratase: Echs1; enoyl-CoA hydratase / long-chain 3-hydroxyacyl-CoA dehydrogenase: Mtpalpha.
28. trans-Hexadec-2-enoyl-CoA => Palmitoyl-CoA. Palmitoyl-CoA + NADP+ <=> trans-Hexadec-2-enoyl-CoA + NADPH + H+ (R01278, EC 1.3.1.38). Catalysed by mitochondrial enoyl-[acyl-carrier protein] reductase / trans-2-enoyl-CoA reductase: 131880272.

Further reactions
* Palmitoyl-CoA => Hexadecanoic acid. Palmitoyl-CoA + H2O <=> CoA + Hexadecanoic acid (R01274, EC 3.1.2.2). Catalysed by acyl-coenzyme A thioesterase 1/2/4: 131887779.
* Malonyl-CoA + Very-long-chain acyl-CoA => Very-long-chain 3-oxoacyl-CoA. Very-long-chain acyl-CoA + Malonyl-CoA <=> Very-long-chain 3-oxoacyl-CoA + CO2 + CoA (R10825, EC 2.3.1.199). Catalysed by elongation of very long chain fatty acids protein 6: Baldspot (131891901); elongation of very long chain fatty acids protein 5: 131892380; elongation of very long chain fatty acids protein 4: 131888772.
* Very-long-chain 3-oxoacyl-CoA => Very-long-chain (3R)-3-hydroxyacyl-CoA. Very-long-chain (3R)-3-hydroxyacyl-CoA + NADP+ <=> Very-long-chain 3-oxoacyl-CoA + NADPH + H+ (R10826, EC 1.1.1.330). Catalysed by 17beta-estradiol 17-dehydrogenase / very-long-chain 3-oxoacyl-CoA reductase: 131880860.
* Very-long-chain (3R)-3-hydroxyacyl-CoA => Very-long-chain trans-2,3-dehydroacyl-CoA. Very-long-chain (3R)-3-hydroxyacyl-CoA <=> Very-long-chain trans-2,3-dehydroacyl-CoA + H2O (R10827, EC 4.2.1.134). Catalysed by very-long-chain (3R)-3-hydroxyacyl-CoA dehydratase: 131884242.
* Very-long-chain trans-2,3-dehydroacyl-CoA => Long-chain acyl-CoA. Very-long-chain acyl-CoA + NADP+ <=> Very-long-chain trans-2,3-dehydroacyl-CoA + NADPH + H+ (R10828, EC 1.3.1.93). Catalysed by very-long-chain enoyl-CoA reductase: Sc2 (131893113).
* Long-chain acyl-CoA => Long-chain fatty acid. Long-chain acyl-CoA + H2O <=> Long-chain fatty acid + CoA (R09450, EC 3.1.2.2). Catalysed by acyl-coenzyme A thioesterase 1/2/4: 131887779; acyl-coenzyme A thioesterase MBLAC2: 131888402.

Modules complete in this genome
* Fatty acid elongation in endoplasmic reticulum (M00415)
* Fatty acid elongation in mitochondria (M00085)
